Organism: Solibaculum mannosilyticum 12CBH8, genome GCF_015140235.1 (Clostridia); 12 of 18 orthologous groups of one pathway present.

- Pgi, Glucose-6-phosphate isomerase (COG0166; EC 5.3.1.9): C12CBH8_RS04890 (WP_090263494.1, 445 aa)
  alpha-D-glucose 6-phosphate = beta-D-fructose 6-phosphate
- PfkA, 6-phosphofructokinase, ATP- or PPi-dependent (COG0205; EC 2.7.1.11;EC 2.7.1.90): C12CBH8_RS01080 (WP_090264116.1, 359 aa), C12CBH8_RS08690 (WP_090264477.1, 322 aa)
  beta-D-fructose 6-phosphate + ATP = beta-D-fructose 1,6-bisphosphate + ADP + H(+); beta-D-fructose 6-phosphate + diphosphate = beta-D-fructose 1,6-bisphosphate + phosphate + H(+)
- RbsK, 6-phosphofructokinase, ribokinase family (COG0524; EC 2.7.1.11): C12CBH8_RS00650 (WP_090264137.1, 307 aa), C12CBH8_RS03910 (WP_099323444.1, 316 aa), C12CBH8_RS10390 (WP_171846370.1, 298 aa)
  beta-D-fructose 6-phosphate + ATP = beta-D-fructose 1,6-bisphosphate + ADP + H(+)
- Fba, Fructose bisphosphate aldolase, class II (COG0191; EC 4.1.2.13): C12CBH8_RS03920 (WP_090266574.1, 276 aa), C12CBH8_RS11455 (WP_090265521.1, 311 aa)
  beta-D-fructose 1,6-bisphosphate = D-glyceraldehyde 3-phosphate + dihydroxyacetone phosphate
- TpiA, Triosephosphate isomerase (COG0149; EC 5.3.1.1): C12CBH8_RS09355 (WP_090265375.1, 255 aa)
  D-glyceraldehyde 3-phosphate = dihydroxyacetone phosphate
- GapA, Glyceraldehyde-3-phosphate dehydrogenase (COG0057; EC 1.2.1.12): C12CBH8_RS02165 (WP_099323157.1, 339 aa)
  D-glyceraldehyde 3-phosphate + phosphate + NAD(+) = (2R)-3-phospho-glyceroyl phosphate + NADH + H(+)
- Pgk, 3-phosphoglycerate kinase (COG0126; EC 2.7.2.3): C12CBH8_RS09350 (WP_099322654.1, 397 aa)
  (2R)-3-phosphoglycerate + ATP = (2R)-3-phospho-glyceroyl phosphate + ADP
- GpmA, Phosphoglycerate mutase, BPG-dependent (COG0588; EC 5.4.2.11): C12CBH8_RS05125 (WP_215533693.1, 248 aa)
  (2R)-2-phosphoglycerate = (2R)-3-phosphoglycerate
- GpmI, Phosphoglycerate mutase, BPG-independent (COG0696; EC 5.4.2.12): C12CBH8_RS09360 (WP_215533092.1, 505 aa)
  (2R)-2-phosphoglycerate = (2R)-3-phosphoglycerate
- ApgM, Phosphoglycerate mutase, BPG-independent, archaeal type (COG3635; EC 5.4.2.12): C12CBH8_RS06265 (WP_099322019.1, 408 aa)
  (2R)-2-phosphoglycerate = (2R)-3-phosphoglycerate
- Eno, Enolase (COG0148; EC 4.2.1.11): C12CBH8_RS09975 (WP_215533149.1, 431 aa)
  (2R)-2-phosphoglycerate = phosphoenolpyruvate + H2O
- PykF, Pyruvate kinase (COG0469; EC 2.7.1.40): C12CBH8_RS04855 (WP_215533665.1, 581 aa)
  pyruvate + ATP = phosphoenolpyruvate + ADP + H(+)
Not found in this genome: Glk (COG0837), Hxk (COG5026), OxdD (COG2140), Pfk2 (COG4809), Fba1 (COG3588), FbaB (COG1830)

Pathway or system: Glycolysis.
